MapMan bin: Protein biosynthesis > mRNA quality control > Exon Junction complex (EJC) > peripheral components > component PININ
Species: Oryza brachyantha
Database: MapMan bin assignment (PLAZA 5.0)
Identifier: 17.3.1.2.5
Parent bin: Protein biosynthesis > mRNA quality control > Exon Junction complex (EJC) > peripheral components

Genes assigned to this bin (1):
- LOC102708141 (pinin)
